Pathway: Glycerolipid metabolism - Mycobacteroides chelonae
KEGG pathway mche00561
Organism: Mycobacteroides chelonae (Prokaryotes > Bacteria > Actinomycetota > Mycobacteroides)
Genes are placed on KEGG's reference pathway by orthology. The organism may not use every step.
Class: Metabolism > Lipid metabolism

Reactions:
1-Acyl-sn-glycerol 3-phosphate => Phosphatidate. Phosphatidate + CoA <=> 1-Acyl-sn-glycerol 3-phosphate + Acyl-CoA (R02241, EC 2.3.1.51). Catalysed by 1-acyl-sn-glycerol-3-phosphate acyltransferase: BB28_10315.
1,2-Diacyl-sn-glycerol => Triacylglycerol. Triacylglycerol + CoA <=> 1,2-Diacyl-sn-glycerol + Acyl-CoA (R02251, EC 2.3.1.20). Catalysed by wax synthase / diacylglycerol O-acyltransferase: BB28_09990, BB28_23185, BB28_02375, BB28_18180, BB28_20420; diacylglycerol O-acyltransferase / trehalose O-mycolyltransferase / mycolyltransferase Ag85: BB28_17055, BB28_00895, BB28_00900, BB28_00905.
1-Acylglycerol => Glycerol. 1-Acylglycerol + H2O <=> Glycerol + Fatty acid (R01351, EC 3.1.1.23). Catalysed by acylglycerol lipase: BB28_23230.
sn-Glycerol 3-phosphate => Glycerol. sn-Glycerol 3-phosphate + H2O <=> Glycerol + Orthophosphate (R00841, EC 3.1.3.21). Catalysed by glycerol-1-phosphatase: BB28_11820.
Glycerol => sn-Glycerol 3-phosphate. ATP + Glycerol <=> ADP + sn-Glycerol 3-phosphate (R00847, EC 2.7.1.30). Catalysed by glycerol kinase: glpK (BB28_01875).
1,2-Diacyl-sn-glycerol => Phosphatidate. ATP + 1,2-Diacyl-sn-glycerol <=> ADP + Phosphatidate (R02240, EC 2.7.1.107). Catalysed by diacylglycerol kinase (ATP): BB28_19900.
D-Glyceraldehyde <=> D-Glycerate. D-Glyceraldehyde + NAD+ + H2O <=> D-Glycerate + NADH + H+ (R01752, EC 1.2.1.3). Catalysed by aldehyde dehydrogenase (NAD+): BB28_06045, BB28_22945, BB28_23505.
D-Glycerate => 2-Phospho-D-glycerate. D-Glycerate + ATP <=> 2-Phospho-D-glycerate + ADP (R08572, EC 2.7.1.165). Catalysed by glycerate 2-kinase: BB28_10170.
Glycerol <=> D-Glyceraldehyde. Glycerol + NADP+ <=> D-Glyceraldehyde + NADPH + H+ (R01041, EC 1.1.1.2). Catalysed by alcohol dehydrogenase (NADP+): BB28_17205, BB28_07580.

Compounds on the reference map, across all species:
UDP-glucose; Acyl-CoA; sn-Glycerol 3-phosphate; D-Glucose 1-phosphate; Glycerone phosphate; Glycerol; Fatty acid; Acyl-[acyl-carrier protein]; Glycerone; 3-Phospho-D-glycerate; D-Glycerate; Phosphatidate; Triacylglycerol; D-Glyceraldehyde; 2-Phospho-D-glycerate; 1,2-Diacyl-sn-glycerol; 1-Acyl-sn-glycerol 3-phosphate; 3-Hydroxypropanal; 1-Acylglycerol; Acyl phosphate; Propane-1,3-diol; 1,2-Diacyl-3-beta-D-galactosyl-sn-glycerol; 3-D-Glucosyl-1,2-diacylglycerol; 2-Acyl-3-O-(beta-D-galactosyl)-sn-glycerol; 1,2-Diacyl-3-[3-(alpha-D-N-acetylneuraminyl)-beta-D-galactosyl]-sn-glycerol; 3-beta-D-Galactosyl-sn-glycerol; Digalactosyl-diacylglycerol; Acyl1-monogalactosyl-diacylglycerol; Diglucosyldiacylglycerol; Glycerophosphoglycoglycerolipid; Lipoteichoic acid; 1,2-Diacyl-3-alpha-D-glucosyl-sn-glycerol; alpha-Kojibiosyldiacylglycerol; UDP-6-sulfoquinovose; Sulfoquinovosyldiacylglycerol; Glycerophosphoglycoglycerolipid; Lipoteichoic acid; 1,2-Diacyl-3-O-[beta-D-galactosyl-(1->6)-beta-D-galactosyl]-sn-glycerol

Related pathways:
Glycolysis / Gluconeogenesis; Fatty acid degradation; Glycerophospholipid metabolism
